A KEGG organism pathway
Organism: Providencia sp. TYF-12 (Prokaryotes > Bacteria > Enterobacteria > Providencia)
Projected from a reference pathway through KEGG orthologs, so not all of it need apply to this organism.
Only part of this genome's gene assignments is listed here.

## Genes
folA (ABE954_17440): dihydrofolate reductase [K00287; EC 1.5.1.3]
glyA (ABE954_08100): glycine hydroxymethyltransferase [K00600; EC 2.1.2.1]

Name of this pathway: Folate transport and metabolism - Providencia sp. TYF-12
KEGG pathway prov04981
Class: Organismal Systems > Digestive system
